A KEGG organism pathway
Organism: Methanocaldococcus bathoardescens (Prokaryotes > Archaea > Methanobacteriota > Methanocaldococcus)
Projected from a reference pathway through KEGG orthologs, so not all of it need apply to this organism.

## Reaction sequence 1
Step 1: Chorismate => Anthranilate. Chorismate + Ammonia <=> Anthranilate + Pyruvate + H2O (R00985, EC 4.1.3.27). Catalysed by anthranilate synthase component I: JH146_0059; anthranilate synthase component II: JH146_1563. Alternatively: Chorismate + L-Glutamine <=> Anthranilate + Pyruvate + L-Glutamate (R00986, EC 4.1.3.27). Catalysed by anthranilate synthase component I: JH146_0059; anthranilate synthase component II: JH146_1563.
Step 2: Anthranilate <=> N-(5-Phospho-D-ribosyl)anthranilate. N-(5-Phospho-D-ribosyl)anthranilate + Diphosphate <=> Anthranilate + 5-Phospho-alpha-D-ribose 1-diphosphate (R01073, EC 2.4.2.18). Catalysed by anthranilate phosphoribosyltransferase: JH146_1567.
Step 3: N-(5-Phospho-D-ribosyl)anthranilate <=> 1-(2-Carboxyphenylamino)-1-deoxy-D-ribulose 5-phosphate (R03509, EC 5.3.1.24). Catalysed by phosphoribosylanthranilate isomerase: JH146_1363.
Step 4: 1-(2-Carboxyphenylamino)-1-deoxy-D-ribulose 5-phosphate <=> Indoleglycerol phosphate. 1-(2-Carboxyphenylamino)-1-deoxy-D-ribulose 5-phosphate <=> Indoleglycerol phosphate + CO2 + H2O (R03508, EC 4.1.1.48). Catalysed by indole-3-glycerol phosphate synthase: JH146_0988.
Step 5: Indoleglycerol phosphate <=> L-Tryptophan. L-Serine + Indoleglycerol phosphate <=> L-Tryptophan + D-Glyceraldehyde 3-phosphate + H2O (R02722, EC 4.2.1.20). Catalysed by tryptophan synthase alpha chain: JH146_0904; tryptophan synthase beta chain: JH146_0905.

## Reaction sequence 2 (genes listed for only part of it)
Step 1: Phosphoenolpyruvate + D-Erythrose 4-phosphate => 2-Dehydro-3-deoxy-D-arabino-heptonate 7-phosphate. Reaction R01826. No gene is listed for this step.
Step 2: 2-Dehydro-3-deoxy-D-arabino-heptonate 7-phosphate => 3-Dehydroquinate. Reaction R03083. No gene is listed for this step.
Step 3: 3-Dehydroquinate <=> 3-Dehydroshikimate. 3-Dehydroquinate <=> 3-Dehydroshikimate + H2O (R03084, EC 4.2.1.10). Catalysed by 3-dehydroquinate dehydratase I: JH146_0575.
Step 4: 3-Dehydroshikimate <=> Shikimate. Shikimate + NADP+ <=> 3-Dehydroshikimate + NADPH + H+ (R02413, EC 1.1.1.25). Catalysed by shikimate dehydrogenase: JH146_0046.
Step 5: Shikimate => Shikimate 3-phosphate. ATP + Shikimate <=> ADP + Shikimate 3-phosphate (R02412, EC 2.7.1.71). Catalysed by shikimate kinase: JH146_0565.
Step 6: Shikimate 3-phosphate <=> 5-O-(1-Carboxyvinyl)-3-phosphoshikimate. Phosphoenolpyruvate + Shikimate 3-phosphate <=> Orthophosphate + 5-O-(1-Carboxyvinyl)-3-phosphoshikimate (R03460, EC 2.5.1.19). Catalysed by 3-phosphoshikimate 1-carboxyvinyltransferase: JH146_1424.
Step 7: 5-O-(1-Carboxyvinyl)-3-phosphoshikimate => Chorismate. 5-O-(1-Carboxyvinyl)-3-phosphoshikimate <=> Chorismate + Orthophosphate (R01714, EC 4.2.3.5). Catalysed by chorismate synthase: JH146_0669.

## Reaction sequence 3
Step 1: Chorismate <=> Prephenate (R01715, EC 5.4.99.5). Catalysed by chorismate mutase: JH146_1556.
Step 2: Prephenate => Phenylpyruvate. Prephenate <=> Phenylpyruvate + H2O + CO2 (R01373, EC 4.2.1.51). Catalysed by prephenate dehydratase: JH146_0856.
Step 3: Phenylpyruvate <=> L-Phenylalanine. L-Phenylalanine + 2-Oxoglutarate <=> Phenylpyruvate + L-Glutamate (R00694, EC 2.6.1.1, 2.6.1.9). Catalysed by aspartate aminotransferase: JH146_0757; histidinol-phosphate aminotransferase: JH146_1273.

## Reaction sequence 4
Step 1: Chorismate <=> Prephenate. Reaction R01715 (JH146_1556), as in step 1 of reaction sequence 3.
Step 2: Prephenate <=> 3-(4-Hydroxyphenyl)pyruvate. Prephenate + NAD+ <=> 3-(4-Hydroxyphenyl)pyruvate + CO2 + NADH + H+ (R01728, EC 1.3.1.12). Catalysed by prephenate dehydrogenase: JH146_0836.
Step 3: 3-(4-Hydroxyphenyl)pyruvate <=> L-Tyrosine. L-Tyrosine + 2-Oxoglutarate <=> 3-(4-Hydroxyphenyl)pyruvate + L-Glutamate (R00734, EC 2.6.1.1, 2.6.1.9). Catalysed by aspartate aminotransferase: JH146_0757; histidinol-phosphate aminotransferase: JH146_1273.

## Further reactions
- L-Arogenate => L-Phenylalanine. L-Arogenate <=> L-Phenylalanine + H2O + CO2 (R00691, EC 4.2.1.51). Catalysed by prephenate dehydratase: JH146_0856.
- Indoleglycerol phosphate <=> Indole. Indoleglycerol phosphate <=> Indole + D-Glyceraldehyde 3-phosphate (R02340, EC 4.2.1.20). Catalysed by tryptophan synthase alpha chain: JH146_0904; tryptophan synthase beta chain: JH146_0905.
- Indole => L-Tryptophan. L-Serine + Indole <=> L-Tryptophan + H2O (R00674, EC 4.2.1.20). Catalysed by tryptophan synthase alpha chain: JH146_0904; tryptophan synthase beta chain: JH146_0905.
- D-Fructose 1,6-bisphosphate => 6-Deoxy-5-ketofructose 1-phosphate. Methylglyoxal + D-Fructose 1,6-bisphosphate <=> D-Glyceraldehyde 3-phosphate + 6-Deoxy-5-ketofructose 1-phosphate (R10049, EC 2.2.1.11). Catalysed by fructose-bisphosphate aldolase / 6-deoxy-5-ketofructose 1-phosphate synthase: JH146_0289.
- 6-Deoxy-5-ketofructose 1-phosphate + L-Aspartate 4-semialdehyde => 2-Amino-3,7-dideoxy-D-threo-hept-6-ulosonic acid. L-Aspartate 4-semialdehyde + 6-Deoxy-5-ketofructose 1-phosphate <=> 2-Amino-3,7-dideoxy-D-threo-hept-6-ulosonic acid + Hydroxypyruvaldehyde phosphate (R08568, EC 2.2.1.10). Catalysed by fructose-bisphosphate aldolase / 2-amino-3,7-dideoxy-D-threo-hept-6-ulosonate synthase: JH146_1314.
- 2-Amino-3,7-dideoxy-D-threo-hept-6-ulosonic acid => 3-Dehydroquinate. 2-Amino-3,7-dideoxy-D-threo-hept-6-ulosonic acid + H2O + NAD+ <=> 3-Dehydroquinate + Ammonia + NADH + H+ (R08569, EC 1.4.1.24). Catalysed by 3-dehydroquinate synthase II: JH146_0476.
- D-Fructose 1-phosphate => 6-Deoxy-5-ketofructose 1-phosphate. Methylglyoxal + D-Fructose 1-phosphate <=> D-Glyceraldehyde + 6-Deoxy-5-ketofructose 1-phosphate (R10050, EC 2.2.1.11). Catalysed by fructose-bisphosphate aldolase / 6-deoxy-5-ketofructose 1-phosphate synthase: JH146_0289.

Name of this pathway: Phenylalanine, tyrosine and tryptophan biosynthesis - Methanocaldococcus bathoardescens
KEGG pathway mjh00400
Class: Metabolism > Amino acid metabolism

## Modules complete in this genome
- Tryptophan biosynthesis, chorismate => tryptophan (M00023)
